Glucosinolate biosynthesis in Mycobacterium ulcerans (strain Agy99)
Subsystem of Path2Models BMID000000141880, a genome-scale metabolic model of Mycobacterium ulcerans (strain Agy99). It holds 4 reactions and 3 genes.
The model assigns no subsystems; reactions are grouped by the KEGG pathway of their KEGG reaction, so a group may be only a fragment of its pathway. Arrows are two-way because the pipeline did not curate directions.

1. L-methionine:2-oxo-acid aminotransferase, EC 2.6.1.-, 2.6.1.88
   4-methylthio-2-oxobutanoate + an L-amino acid <-> a 2-oxocarboxylate + L-methionine zwitterion  (intracellular)

2. L-Valine:2-oxoglutarate aminotransferase, EC 2.6.1.42, 2.6.1.6
   3-methyl-2-oxobutanoate + L-glutamate <-> L-valine zwitterion + 2-oxoglutarate  (intracellular)
   Genes: MUL_3570 or MUL_0573 or MetaCyc_GCUY_3703_MONOMER

3. L-Isoleucine:2-oxoglutarate aminotransferase, EC 2.6.1.42, 2.6.1.67
   2-oxoglutarate + L-isoleucine zwitterion <-> (S)-3-methyl-2-oxovalerate + L-glutamate  (intracellular)
   Genes: MUL_3570 or MetaCyc_GCUY_3703_MONOMER

4. L-Leucine:2-oxoglutarate aminotransferase, EC 2.6.1.42, 2.6.1.6, 2.6.1.67
   4-methyl-2-oxopentanoate + L-glutamate <-> L-leucine zwitterion + 2-oxoglutarate  (intracellular)
   Genes: MUL_3570 or MetaCyc_GCUY_3703_MONOMER

Genes: MUL_3570, MUL_0573, MetaCyc_GCUY_3703_MONOMER